7,8-dihydroneopterin triphosphate biosynthesis in Streptococcus parasanguinis ATCC 15912

Class: Cofactor biosynthesis. Proteins placed by automatic annotation (unreviewed entries).

Sub-pathway: 7,8-dihydroneopterin triphosphate from GTP
Step 1 of 1: GTP cyclohydrolase I (EC 3.5.4.16). Genes: folE (HMPREF0833_11667, F8DH02)
  GTP + H2O = 7,8-dihydroneopterin 3'-triphosphate + formate + H(+) [RHEA:17473]
